Pathway: Aminoacyl-tRNA biosynthesis - Flavobacterium faecale
KEGG pathway ffa00970
Organism: Flavobacterium faecale (Prokaryotes > Bacteria > Bacteroidota > Flavobacterium)
Derived from the reference map by orthology, which does not show that the pathway is active here.
Class: Genetic Information Processing > Translation

## Reactions
- L-Tyrosine => L-Tyrosyl-tRNA(Tyr). ATP + L-Tyrosine + tRNA(Tyr) <=> AMP + Diphosphate + L-Tyrosyl-tRNA(Tyr) (R02918, EC 6.1.1.1). Catalysed by tyrosyl-tRNA synthetase: FFWV33_06090.
- L-Alanine => L-Alanyl-tRNA. ATP + L-Alanine + tRNA(Ala) <=> AMP + Diphosphate + L-Alanyl-tRNA (R03038, EC 6.1.1.7). Catalysed by alanyl-tRNA synthetase: FFWV33_00555.
- L-Arginine => L-Arginyl-tRNA(Arg). ATP + L-Arginine + tRNA(Arg) <=> AMP + Diphosphate + L-Arginyl-tRNA(Arg) (R03646, EC 6.1.1.19). Catalysed by arginyl-tRNA synthetase: FFWV33_08240.
- L-Asparagine => L-Asparaginyl-tRNA(Asn). ATP + L-Asparagine + tRNA(Asn) <=> AMP + Diphosphate + L-Asparaginyl-tRNA(Asn) (R03648, EC 6.1.1.22). Catalysed by asparaginyl-tRNA synthetase: FFWV33_05915.
- L-Asparaginyl-tRNA(Asn) => L-Aspartyl-tRNA(Asn). L-Asparaginyl-tRNA(Asn) + L-Glutamate + Orthophosphate + ADP <=> L-Aspartyl-tRNA(Asn) + L-Glutamine + ATP + H2O (R04212, EC 6.3.5.6). Catalysed by aspartyl-tRNA(Asn)/glutamyl-tRNA(Gln) amidotransferase subunit A: FFWV33_11540.
- L-Cysteine => L-Cysteinyl-tRNA(Cys). ATP + L-Cysteine + tRNA(Cys) <=> AMP + Diphosphate + L-Cysteinyl-tRNA(Cys) (R03650, EC 6.1.1.16). Catalysed by cysteinyl-tRNA synthetase: FFWV33_11610.
- L-Glutamate => L-Glutamyl-tRNA(Gln). ATP + L-Glutamate + tRNA(Gln) <=> AMP + Diphosphate + L-Glutamyl-tRNA(Gln) (R03651, EC 6.1.1.24). Catalysed by nondiscriminating glutamyl-tRNA synthetase: FFWV33_04455.
- L-Glutamine => Glutaminyl-tRNA. ATP + L-Glutamine + tRNA(Gln) <=> AMP + Diphosphate + Glutaminyl-tRNA (R03652, EC 6.1.1.18). Catalysed by glutaminyl-tRNA synthetase: FFWV33_04485.
- Glutaminyl-tRNA => L-Glutamyl-tRNA(Gln). Glutaminyl-tRNA + L-Glutamate + Orthophosphate + ADP <=> L-Glutamyl-tRNA(Gln) + L-Glutamine + ATP + H2O (R03905, EC 6.3.5.7). Catalysed by aspartyl-tRNA(Asn)/glutamyl-tRNA(Gln) amidotransferase subunit A: FFWV33_11540.
- Glycine => Glycyl-tRNA(Gly). ATP + Glycine + tRNA(Gly) <=> AMP + Diphosphate + Glycyl-tRNA(Gly) (R03654, EC 6.1.1.14). Catalysed by glycyl-tRNA synthetase: FFWV33_05535.
- L-Histidine => L-Histidyl-tRNA(His). ATP + L-Histidine + tRNA(His) <=> AMP + Diphosphate + L-Histidyl-tRNA(His) (R03655, EC 6.1.1.21). Catalysed by histidyl-tRNA synthetase: FFWV33_19170.
- L-Isoleucine => L-Isoleucyl-tRNA(Ile). ATP + L-Isoleucine + tRNA(Ile) <=> AMP + Diphosphate + L-Isoleucyl-tRNA(Ile) (R03656, EC 6.1.1.5). Catalysed by isoleucyl-tRNA synthetase: FFWV33_05350.
- L-Leucine => L-Leucyl-tRNA. ATP + L-Leucine + tRNA(Leu) <=> AMP + Diphosphate + L-Leucyl-tRNA (R03657, EC 6.1.1.4). Catalysed by leucyl-tRNA synthetase: FFWV33_06050.
- L-Lysine => L-Lysyl-tRNA. ATP + L-Lysine + tRNA(Lys) <=> AMP + Diphosphate + L-Lysyl-tRNA (R03658, EC 6.1.1.6). Catalysed by lysyl-tRNA synthetase, class II: FFWV33_00335.
- L-Methionine => L-Methionyl-tRNA. ATP + L-Methionine + tRNA(Met) <=> AMP + Diphosphate + L-Methionyl-tRNA (R03659, EC 6.1.1.10). Catalysed by methionyl-tRNA synthetase: FFWV33_03580.
- L-Methionyl-tRNA + 10-Formyltetrahydrofolate <=> Tetrahydrofolate + N-Formylmethionyl-tRNA (R03940, EC 2.1.2.9). Catalysed by methionyl-tRNA formyltransferase: FFWV33_08770.
- L-Phenylalanine => L-Phenylalanyl-tRNA(Phe). ATP + L-Phenylalanine + tRNA(Phe) <=> AMP + Diphosphate + L-Phenylalanyl-tRNA(Phe) (R03660, EC 6.1.1.20). Catalysed by phenylalanyl-tRNA synthetase alpha chain: FFWV33_05090; phenylalanyl-tRNA synthetase beta chain: FFWV33_13620.
- L-Proline => L-Prolyl-tRNA(Pro). ATP + L-Proline + tRNA(Pro) <=> AMP + Diphosphate + L-Prolyl-tRNA(Pro) (R03661, EC 6.1.1.15). Catalysed by prolyl-tRNA synthetase: FFWV33_09710.
- L-Serine => L-Seryl-tRNA(Ser). ATP + L-Serine + tRNA(Ser) <=> AMP + Diphosphate + L-Seryl-tRNA(Ser) (R03662, EC 6.1.1.11). Catalysed by seryl-tRNA synthetase: FFWV33_03480.
- L-Threonine => L-Threonyl-tRNA(Thr). ATP + L-Threonine + tRNA(Thr) <=> AMP + Diphosphate + L-Threonyl-tRNA(Thr) (R03663, EC 6.1.1.3). Catalysed by threonyl-tRNA synthetase: FFWV33_15710, FFWV33_10860.
- L-Tryptophan => L-Tryptophanyl-tRNA(Trp). ATP + L-Tryptophan + tRNA(Trp) <=> AMP + Diphosphate + L-Tryptophanyl-tRNA(Trp) (R03664, EC 6.1.1.2). Catalysed by tryptophanyl-tRNA synthetase: FFWV33_04660.
- L-Valine => L-Valyl-tRNA(Val). ATP + L-Valine + tRNA(Val) <=> AMP + Diphosphate + L-Valyl-tRNA(Val) (R03665, EC 6.1.1.9). Catalysed by valyl-tRNA synthetase: FFWV33_11630.
- L-Aspartate => L-Aspartyl-tRNA(Asp). tRNA(Asp) + L-Aspartate + ATP <=> L-Aspartyl-tRNA(Asp) + Diphosphate + AMP (R05577, EC 6.1.1.12). Catalysed by aspartyl-tRNA synthetase: FFWV33_03110, FFWV33_11545.
- L-Glutamate => L-Glutamyl-tRNA(Glu). tRNA(Glu) + L-Glutamate + ATP <=> L-Glutamyl-tRNA(Glu) + Diphosphate + AMP (R05578, EC 6.1.1.24). Catalysed by nondiscriminating glutamyl-tRNA synthetase: FFWV33_04455.
- L-Serine => L-Seryl-tRNA(Sec). ATP + L-Serine + tRNA(Sec) <=> AMP + Diphosphate + L-Seryl-tRNA(Sec) (R08218, EC 6.1.1.11). Catalysed by seryl-tRNA synthetase: FFWV33_03480.

## Other genes on the map
- FFWV33_05505: tRNA-Ala [K14218]
- FFWV33_05700: tRNA-Ala [K14218]
- FFWV33_07055: tRNA-Ala [K14218]
- FFWV33_08105: tRNA-Ala [K14218]
- FFWV33_09750: tRNA-Ala [K14218]
- FFWV33_10880: tRNA-Ala [K14218]
- FFWV33_11330: tRNA-Ala [K14218]
- FFWV33_01035: tRNA-Arg [K14219]
- FFWV33_15385: tRNA-Arg [K14219]
- FFWV33_16130: tRNA-Arg [K14219]
- FFWV33_04955: tRNA-Asn [K14220]
- FFWV33_04960: tRNA-Asn [K14220]
- FFWV33_02515: tRNA-Asp [K14221]
- FFWV33_02520: tRNA-Asp [K14221]
- FFWV33_01995: tRNA-Gln [K14223]
- FFWV33_01535: tRNA-Glu [K14224]
- FFWV33_09720: tRNA-Glu [K14224]
- FFWV33_09715: tRNA-Glu [K14224]
- FFWV33_09725: tRNA-Glu [K14224]
- FFWV33_01230: tRNA-Gly [K14225]
- FFWV33_01235: tRNA-Gly [K14225]
- FFWV33_01455: tRNA-Gly [K14225]
- FFWV33_10055: tRNA-His [K14226]
- FFWV33_07050: tRNA-Ile [K14227]
- FFWV33_08100: tRNA-Ile [K14227]
- FFWV33_10875: tRNA-Ile [K14227]
- FFWV33_11325: tRNA-Ile [K14227]
- FFWV33_05500: tRNA-Ile [K14227]
- FFWV33_09745: tRNA-Ile [K14227]
- FFWV33_01450: tRNA-Leu [K14228]
- FFWV33_02325: tRNA-Leu [K14228]
- FFWV33_03290: tRNA-Leu [K14228]
- FFWV33_05520: tRNA-Leu [K14228]
- FFWV33_07070: tRNA-Leu [K14228]
- FFWV33_09765: tRNA-Leu [K14228]
- FFWV33_10710: tRNA-Leu [K14228]
- FFWV33_10895: tRNA-Leu [K14228]
- FFWV33_11345: tRNA-Leu [K14228]
- FFWV33_10715: tRNA-Lys [K14229]
- FFWV33_10720: tRNA-Lys [K14229]
- FFWV33_10705: tRNA-Lys [K14229]
- FFWV33_00630: tRNA-Met [K14230]
- FFWV33_00635: tRNA-Met [K14230]
- FFWV33_05815: tRNA-Met [K14230]
- FFWV33_08745: tRNA-Met [K14230]
- FFWV33_06415: tRNA-Phe [K14231]
- FFWV33_06420: tRNA-Phe [K14231]
- FFWV33_08595: tRNA-Pro [K14232]
- FFWV33_16135: tRNA-Pro [K14232]
- FFWV33_02865: tRNA-Ser [K14233]
- FFWV33_11985: tRNA-Ser [K14233]
- FFWV33_16375: tRNA-Ser [K14233]
- FFWV33_16140: tRNA-Ser [K14233]
- FFWV33_00195: tRNA-Thr [K14234]
- FFWV33_00205: tRNA-Thr [K14234]
- FFWV33_08085: tRNA-Thr [K14234]
- FFWV33_08090: tRNA-Thr [K14234]
- FFWV33_00185: tRNA-Trp [K14235]
- FFWV33_03570: tRNA-Trp [K14235]
- FFWV33_00200: tRNA-Tyr [K14236]
- FFWV33_11155: tRNA-Tyr [K14236]
- FFWV33_13280: tRNA-Tyr [K14236]
- FFWV33_07130: tRNA-Val [K14237]
- FFWV33_14015: tRNA-Val [K14237]
- FFWV33_14010: tRNA-Val [K14237]
